Pathway: Fatty acid degradation - Actinobacillus pleuropneumoniae L20 (serotype 5b)
KEGG pathway apl00071
Organism: Actinobacillus pleuropneumoniae L20 (serotype 5b) (Prokaryotes > Bacteria > other Gammaproteobacteria > Actinobacillus)
Projected from a reference pathway through KEGG orthologs, so not all of it need apply to this organism.
Class: Metabolism > Lipid metabolism

## beta-Oxidation (module M00087, partly present)
1. Palmitoyl-CoA => trans-Hexadec-2-enoyl-CoA. Reaction R01279. No gene is listed for this step.
2. trans-Hexadec-2-enoyl-CoA <=> (S)-3-Hydroxyhexadecanoyl-CoA. (S)-3-Hydroxyhexadecanoyl-CoA <=> trans-Hexadec-2-enoyl-CoA + H2O (R04738, EC 4.2.1.17). Catalysed by 3-hydroxyacyl-CoA dehydrogenase / enoyl-CoA hydratase / 3-hydroxybutyryl-CoA epimerase: fadJ (APL_0888).
3. (S)-3-Hydroxyhexadecanoyl-CoA <=> 3-Oxopalmitoyl-CoA. (S)-3-Hydroxyhexadecanoyl-CoA + NAD+ <=> 3-Oxopalmitoyl-CoA + NADH + H+ (R04737, EC 1.1.1.35). Catalysed by 3-hydroxyacyl-CoA dehydrogenase / enoyl-CoA hydratase / 3-hydroxybutyryl-CoA epimerase: fadJ.
4. 3-Oxopalmitoyl-CoA <=> Tetradecanoyl-CoA + Acetyl-CoA. Tetradecanoyl-CoA + Acetyl-CoA <=> CoA + 3-Oxopalmitoyl-CoA (R03991, EC 2.3.1.16). Catalysed by acetyl-CoA acyltransferase: fadI (APL_0887).
5. Tetradecanoyl-CoA => trans-Tetradec-2-enoyl-CoA. Reaction R03990. No gene is listed for this step.
6. trans-Tetradec-2-enoyl-CoA <=> (S)-3-Hydroxytetradecanoyl-CoA. (S)-3-Hydroxytetradecanoyl-CoA <=> trans-Tetradec-2-enoyl-CoA + H2O (R04740, EC 4.2.1.17). Catalysed by 3-hydroxyacyl-CoA dehydrogenase / enoyl-CoA hydratase / 3-hydroxybutyryl-CoA epimerase: fadJ.
7. (S)-3-Hydroxytetradecanoyl-CoA <=> 3-Oxotetradecanoyl-CoA. (S)-3-Hydroxytetradecanoyl-CoA + NAD+ <=> 3-Oxotetradecanoyl-CoA + NADH (R04739, EC 1.1.1.35). Catalysed by 3-hydroxyacyl-CoA dehydrogenase / enoyl-CoA hydratase / 3-hydroxybutyryl-CoA epimerase: fadJ.
8. 3-Oxotetradecanoyl-CoA <=> Lauroyl-CoA + Acetyl-CoA. Lauroyl-CoA + Acetyl-CoA <=> CoA + 3-Oxotetradecanoyl-CoA (R03858, EC 2.3.1.16). Catalysed by acetyl-CoA acyltransferase: fadI.
9. Lauroyl-CoA => 2-trans-Dodecenoyl-CoA. Reaction R03857. No gene is listed for this step.
10. 2-trans-Dodecenoyl-CoA <=> (S)-3-Hydroxydodecanoyl-CoA. (S)-3-Hydroxydodecanoyl-CoA <=> 2-trans-Dodecenoyl-CoA + H2O (R04170, EC 4.2.1.17). Catalysed by 3-hydroxyacyl-CoA dehydrogenase / enoyl-CoA hydratase / 3-hydroxybutyryl-CoA epimerase: fadJ.
11. (S)-3-Hydroxydodecanoyl-CoA <=> 3-Oxododecanoyl-CoA. (S)-3-Hydroxydodecanoyl-CoA + NAD+ <=> 3-Oxododecanoyl-CoA + NADH + H+ (R04741, EC 1.1.1.35). Catalysed by 3-hydroxyacyl-CoA dehydrogenase / enoyl-CoA hydratase / 3-hydroxybutyryl-CoA epimerase: fadJ.
12. 3-Oxododecanoyl-CoA <=> Decanoyl-CoA + Acetyl-CoA. Decanoyl-CoA + Acetyl-CoA <=> CoA + 3-Oxododecanoyl-CoA (R04742, EC 2.3.1.16). Catalysed by acetyl-CoA acyltransferase: fadI.
13. Decanoyl-CoA => trans-Dec-2-enoyl-CoA. Reaction R04754. No gene is listed for this step.
14. trans-Dec-2-enoyl-CoA <=> (S)-Hydroxydecanoyl-CoA. (S)-Hydroxydecanoyl-CoA <=> trans-Dec-2-enoyl-CoA + H2O (R04744, EC 4.2.1.17). Catalysed by 3-hydroxyacyl-CoA dehydrogenase / enoyl-CoA hydratase / 3-hydroxybutyryl-CoA epimerase: fadJ.
15. (S)-Hydroxydecanoyl-CoA <=> 3-Oxodecanoyl-CoA. Reaction R04743. No gene is listed for this step.
16. 3-Oxodecanoyl-CoA <=> Octanoyl-CoA + Acetyl-CoA. Octanoyl-CoA + Acetyl-CoA <=> CoA + 3-Oxodecanoyl-CoA (R03778, EC 2.3.1.16). Catalysed by acetyl-CoA acyltransferase: fadI.
17. Octanoyl-CoA => trans-Oct-2-enoyl-CoA. Reaction R03777. No gene is listed for this step.
18. trans-Oct-2-enoyl-CoA <=> (S)-3-Hydroxyoctanoyl-CoA. (S)-3-Hydroxyoctanoyl-CoA <=> trans-Oct-2-enoyl-CoA + H2O (R04746, EC 4.2.1.17). Catalysed by 3-hydroxyacyl-CoA dehydrogenase / enoyl-CoA hydratase / 3-hydroxybutyryl-CoA epimerase: fadJ.
19. (S)-3-Hydroxyoctanoyl-CoA <=> 3-Oxooctanoyl-CoA. (S)-3-Hydroxyoctanoyl-CoA + NAD+ <=> 3-Oxooctanoyl-CoA + NADH + H+ (R04745, EC 1.1.1.35). Catalysed by 3-hydroxyacyl-CoA dehydrogenase / enoyl-CoA hydratase / 3-hydroxybutyryl-CoA epimerase: fadJ.
20. 3-Oxooctanoyl-CoA <=> Hexanoyl-CoA + Acetyl-CoA. Hexanoyl-CoA + Acetyl-CoA <=> CoA + 3-Oxooctanoyl-CoA (R04747, EC 2.3.1.16). Catalysed by acetyl-CoA acyltransferase: fadI.
21. Hexanoyl-CoA => trans-Hex-2-enoyl-CoA. Reaction R04751. No gene is listed for this step.
22. trans-Hex-2-enoyl-CoA <=> (S)-Hydroxyhexanoyl-CoA. (S)-Hydroxyhexanoyl-CoA <=> trans-Hex-2-enoyl-CoA + H2O (R04749, EC 4.2.1.17). Catalysed by 3-hydroxyacyl-CoA dehydrogenase / enoyl-CoA hydratase / 3-hydroxybutyryl-CoA epimerase: fadJ.
23. (S)-Hydroxyhexanoyl-CoA <=> 3-Oxohexanoyl-CoA. (S)-Hydroxyhexanoyl-CoA + NAD+ <=> 3-Oxohexanoyl-CoA + NADH + H+ (R04748, EC 1.1.1.35). Catalysed by 3-hydroxyacyl-CoA dehydrogenase / enoyl-CoA hydratase / 3-hydroxybutyryl-CoA epimerase: fadJ.
24. 3-Oxohexanoyl-CoA <=> Butanoyl-CoA + Acetyl-CoA. Acetyl-CoA + Butanoyl-CoA <=> CoA + 3-Oxohexanoyl-CoA (R01177, EC 2.3.1.16). Catalysed by acetyl-CoA acyltransferase: fadI.
25. Butanoyl-CoA => Crotonoyl-CoA. Reaction R01175. No gene is listed for this step.
26. Crotonoyl-CoA <=> (S)-3-Hydroxybutanoyl-CoA. (S)-3-Hydroxybutanoyl-CoA <=> Crotonoyl-CoA + H2O (R03026, EC 4.2.1.17). Catalysed by 3-hydroxyacyl-CoA dehydrogenase / enoyl-CoA hydratase / 3-hydroxybutyryl-CoA epimerase: fadJ.
27. (S)-3-Hydroxybutanoyl-CoA <=> Acetoacetyl-CoA. (S)-3-Hydroxybutanoyl-CoA + NAD+ <=> Acetoacetyl-CoA + NADH + H+ (R01975, EC 1.1.1.35). Catalysed by 3-hydroxyacyl-CoA dehydrogenase / enoyl-CoA hydratase / 3-hydroxybutyryl-CoA epimerase: fadJ.
28. Acetoacetyl-CoA <=> Acetyl-CoA. 2 Acetyl-CoA <=> CoA + Acetoacetyl-CoA (R00238, EC 2.3.1.16). Catalysed by acetyl-CoA acyltransferase: fadI.

## Further reactions
Hexadecanoic acid <=> Palmitoyl-CoA. ATP + Hexadecanoic acid + CoA <=> AMP + Palmitoyl-CoA + Diphosphate (R01280, EC 6.2.1.3). Catalysed by long-chain-fatty-acid---CoA ligase: lcfA (APL_0397), APL_1413.
(S)-3-Hydroxybutanoyl-CoA <=> (R)-3-Hydroxybutanoyl-CoA (R03276, EC 5.1.2.3). Catalysed by 3-hydroxyacyl-CoA dehydrogenase / enoyl-CoA hydratase / 3-hydroxybutyryl-CoA epimerase: fadJ.
Primary alcohol <=> Aldehyde. Primary alcohol + NAD+ <=> Aldehyde + NADH + H+ (R00623, EC 1.1.1.1). Catalysed by S-(hydroxymethyl)glutathione dehydrogenase / alcohol dehydrogenase: adhC (APL_1208); acetaldehyde dehydrogenase / alcohol dehydrogenase: adh2 (APL_1011); alcohol dehydrogenase, propanol-preferring: adhI (APL_1959).
Aldehyde <=> Fatty acid. Aldehyde + NAD+ + H2O <=> Fatty acid + NADH + H+ (R00631, EC 1.2.1.3). Catalysed by aldehyde dehydrogenase (NAD+): aldA (APL_2011).

## Compounds on the reference map, across all species
CoA; Acetyl-CoA; Aldehyde; Butanoyl-CoA; Palmitoyl-CoA; Fatty acid; Primary alcohol; Acyl-carrier protein; Hexadecanoic acid; Acetoacetyl-CoA; Reduced rubredoxin; Oxidized rubredoxin; Glutarate; Hexadecanal; Glutaryl-CoA; Long-chain fatty acid; 1-Hexadecanol; Crotonoyl-CoA; (S)-3-Hydroxybutanoyl-CoA; Alkane; Lauroyl-CoA; Octanoyl-CoA; Tetradecanoyl-CoA; L-Palmitoylcarnitine; 2-trans-Dodecenoyl-CoA; omega-Hydroxy fatty acid; (R)-3-Hydroxybutanoyl-CoA; alpha-Hydroxy fatty acid; (S)-3-Hydroxyhexadecanoyl-CoA; 3-Oxopalmitoyl-CoA; (S)-3-Hydroxytetradecanoyl-CoA; 3-Oxotetradecanoyl-CoA; (S)-3-Hydroxydodecanoyl-CoA; 3-Oxododecanoyl-CoA; (S)-Hydroxydecanoyl-CoA; 3-Oxodecanoyl-CoA; (S)-3-Hydroxyoctanoyl-CoA; 3-Oxooctanoyl-CoA; (S)-Hydroxyhexanoyl-CoA; 3-Oxohexanoyl-CoA; Hexanoyl-CoA; trans-Hex-2-enoyl-CoA; trans-Hexadec-2-enoyl-CoA; trans-Tetradec-2-enoyl-CoA; Decanoyl-CoA; trans-Dec-2-enoyl-CoA; trans-Oct-2-enoyl-CoA; trans,cis-Lauro-2,6-dienoyl-CoA; cis,cis-3,6-Dodecadienoyl-CoA; Long-chain acyl-[acyl-carrier protein]

## Modules complete in this genome
beta-Oxidation, acyl-CoA synthesis (M00086)

## Related pathways
Citrate cycle (TCA cycle); Fatty acid biosynthesis; Glycerolipid metabolism; Glyoxylate and dicarboxylate metabolism; Butanoate metabolism
